A KEGG organism pathway
Organism: Odocoileus virginianus (white-tailed deer) (Eukaryotes > Animals > Mammals > Artiodactyla)
Projected from a reference pathway through KEGG orthologs, so not all of it need apply to this organism.

Interactions and regulation (reference wiring, genes placed by orthology):
Key: -> activation, -| inhibition, => induced expression, =| repressed expression, --- binding, -+- dissociation, ..> indirect effect, -/- lost interaction, ... state change.
Hydrochloric acid -> 110153003 [PGA]

Genes:
PRCP (110130473): lysosomal Pro-X carboxypeptidase [K01285; EC 3.4.16.2]
CPB1 (110149290): carboxypeptidase B [K01291; EC 3.4.17.2]
CPB2 (110125086): carboxypeptidase B2 [K01300; EC 3.4.17.20]
110131390: chymotrypsinogen B-like [K01310; EC 3.4.21.1]
CELA3B (110125485): pancreatic endopeptidase E [K01345; EC 3.4.21.70]
110125017: pancreatic elastase II [K01346; EC 3.4.21.71]
MME (110145494): (RefSeq) neprilysin isoform X1 [K01389; EC 3.4.24.11]
MEP1A (110149725): meprin A [K01395; EC 3.4.24.18]
FXYD2 (110133023): sodium/potassium-transporting ATPase subunit gamma (FXYD domain-containing ion transport regulator 2) [K01538]
ATP1A3 (110123316): sodium/potassium-transporting ATPase subunit alpha [K01539; EC 7.2.2.13]
110132069: sodium/potassium-transporting ATPase subunit alpha [K01539; EC 7.2.2.13]
ATP1A2 (110132084): sodium/potassium-transporting ATPase subunit alpha [K01539; EC 7.2.2.13]
ATP1A1 (110136545): sodium/potassium-transporting ATPase subunit alpha [K01539; EC 7.2.2.13]
ATP1B2 (110121813): (RefSeq) sodium\/potassium-transporting ATPase subunit beta-2 [K01540]
ATP1B1 (110125233): (RefSeq) sodium\/potassium-transporting ATPase subunit beta-1 [K01540]
ATP1B3 (110128494): (RefSeq) sodium\/potassium-transporting ATPase subunit beta-3 isoform X1 [K01540]
KCNE3 (110128856): potassium voltage-gated channel Isk-related subfamily E member 3 [K04897]
KCNK5 (110130073): potassium channel subfamily K member 5 [K04916]
KCNQ1 (110130951): potassium voltage-gated channel KQT-like subfamily member 1 [K04926]
KCNN4 (110137028): potassium intermediate/small conductance calcium-activated channel subfamily N member 4 [K04945]
KCNJ13 (110137507): potassium inwardly-rectifying channel subfamily J member 13 [K05006]
SLC6A19 (110136168): solute carrier family 6 (neurotransmitter transporter) member 19 [K05334]
SLC1A1 (110125814): excitatory amino acid transporter 3 [K05612]
SLC1A5 (110139899): solute carrier family 1 (neutral amino acid transporter), member 5 [K05616]
SLC8A1 (110128979): solute carrier family 8 (sodium/calcium exchanger) [K05849]
SLC8A2 (110139888): solute carrier family 8 (sodium/calcium exchanger) [K05849]
SLC8A3 (110147280): solute carrier family 8 (sodium/calcium exchanger) [K05849]
110153003: pregnancy-associated glycoprotein 2-like [K06002; EC 3.4.23.1]
COL1A2 (110150719): collagen type I alpha [K06236]
COL1A1 (110150931): collagen type I alpha [K06236]
COL4A6 (110140110): collagen type IV alpha [K06237]
COL4A5 (110140112): collagen type IV alpha [K06237]
COL4A2 (110150492): collagen type IV alpha [K06237]
COL4A1 (110150500): collagen type IV alpha [K06237]
COL6A3 (110121636): collagen type VI alpha [K06238]
COL6A2 (110126972): collagen type VI alpha [K06238]
COL6A1 (110127123): collagen type VI alpha [K06238]
110143434: collagen type VI alpha [K06238]
COL6A5 (110143435): collagen type VI alpha [K06238]
SLC3A2 (110140908): (RefSeq) amino acid transporter heavy chain SLC3A2 [K06519]
COL18A1 (110125846): collagen type XVIII alpha [K06823]
COL17A1 (110139131): collagen type XVII alpha [K07603]
COL9A3 (110134841): collagen type IX alpha [K08131]
COL9A2 (110137560): collagen type IX alpha [K08131]
COL9A1 (110139330): collagen type IX alpha [K08131]
COL14A1 (110123840): collagen type XIV alpha [K08133]
SLC16A10 (110135372): MFS transporter, MCT family, solute carrier family 16 (monocarboxylic acid transporters), member 10 [K08187]
CPA1 (110129357): carboxypeptidase A1 [K08779; EC 3.4.17.1]
CPA3 (110149301): carboxypeptidase A3 [K08780; EC 3.4.17.1]
CTRL (110131980): chymotrypsin-like protease [K09632; EC 3.4.21.-]
ACE2 (110150353): angiotensin-converting enzyme 2 [K09708; EC 3.4.17.23]
SLC9A3 (110139117): solute carrier family 9 (sodium/hydrogen exchanger), member 3 [K12040]
SLC7A8 (110147948): solute carrier family 7 (L-type amino acid transporter), member 8 [K13781]
SLC7A9 (110124580): solute carrier family 7 (L-type amino acid transporter), member 9/15 [K13868]
110140020: solute carrier family 7 (L-type amino acid transporter), member 9/15 [K13868]
SLC15A1 (110138598): solute carrier family 15 (oligopeptide transporter), member 1 [K14206]
SLC38A2 (110124521): solute carrier family 38 (sodium-coupled neutral amino acid transporter), member 2 [K14207]
XPNPEP2 (110134940): Xaa-Pro aminopeptidase 2 [K14208; EC 3.4.11.9]
SLC36A4 (110121547): solute carrier family 36 (proton-coupled amino acid transporter) [K14209]
SLC36A1 (110140237): solute carrier family 36 (proton-coupled amino acid transporter) [K14209]
SLC36A2 (110140240): solute carrier family 36 (proton-coupled amino acid transporter) [K14209]
SLC36A3 (110140241): solute carrier family 36 (proton-coupled amino acid transporter) [K14209]
SLC3A1 (110151321): solute carrier family 3 (neutral and basic amino acid transporter), member 1 [K14210]
ELN (110139196): elastin [K14211]
COL13A1 (110127286): collagen type XIII alpha [K16617]
COL7A1 (110152382): collagen type VII alpha [K16628]
COL21A1 (110140015): collagen type XXI alpha [K16629]
COL22A1 (110132478): collagen type XXII alpha [K16630]
COL10A1 (110137771): collagen type X alpha [K19479]
COL2A1 (110134624): collagen type II alpha [K19719]
COL3A1 (110141406): collagen type III alpha [K19720]
COL8A2 (110129102): collagen type VIII alpha [K23455]
COL8A1 (110152917): collagen type VIII alpha [K23455]
COL28A1 (110140517): collagen type XXVIII alpha [K23619]
COL23A1 (110150462): collagen type XXIII alpha [K24355]
COL25A1 (110145514): collagen type XXV alpha [K24356]
COL20A1 (110125979): collagen type XX alpha [K24357]

The pathway described above: Protein digestion and absorption - Odocoileus virginianus (white-tailed deer)
KEGG pathway ovr04974
Class: Organismal Systems > Digestive system
